Organism: Clostridium thermosuccinogenes. Proteins placed by automatic annotation (unreviewed entries).

Sub-pathway: L-leucine from 3-methyl-2-oxobutanoate
Step 1 of 4: 2-isopropylmalate synthase (EC 2.3.3.13). Genes: leuA (CDQ84_17035, A0A2K2F7R7)
  3-methyl-2-oxobutanoate + acetyl-CoA + H2O = (2S)-2-isopropylmalate + CoA + H(+) [RHEA:21524]
Step 2 of 4: 3-isopropylmalate dehydratase (EC 4.2.1.33). Genes: leuD (CDQ84_03545, A0A2K2FK57), leuC (CDQ84_03550, A0A2K2FQC4)
  (2R,3S)-3-isopropylmalate = (2S)-2-isopropylmalate [RHEA:32287]
Step 3 of 4: 3-isopropylmalate dehydrogenase (EC 1.1.1.85). Genes: leuB (CDQ84_03540, A0A2K2FQA4)
  (2R,3S)-3-isopropylmalate + NAD(+) = 4-methyl-2-oxopentanoate + CO2 + NADH [RHEA:32271]
Step 4 of 4: branched-chain-amino-acid transaminase (EC 2.6.1.42). Genes: CDQ84_04685 (A0A2K2FPL4)
  L-valine + 2-oxoglutarate = 3-methyl-2-oxobutanoate + L-glutamate [RHEA:24813]
  L-isoleucine + 2-oxoglutarate = (S)-3-methyl-2-oxopentanoate + L-glutamate [RHEA:24801]
  L-leucine + 2-oxoglutarate = 4-methyl-2-oxopentanoate + L-glutamate [RHEA:18321]

Pathway: L-leucine biosynthesis (amino-acid biosynthesis) in Clostridium thermosuccinogenes.
